Fatty acid biosynthesis in Neopipo cinnamomea

Class: Lipid metabolism. Proteins placed by automatic annotation (unreviewed entries).

Member: 3-hydroxyacyl-[acyl-carrier-protein] dehydratase (EC 4.2.1.59); 3-oxoacyl-[acyl-carrier-protein] reductase (EC 1.1.1.100); beta-ketoacyl-[acyl-carrier-protein] synthase I (EC 2.3.1.41); [acyl-carrier-protein] S-malonyltransferase (EC 2.3.1.39); enoyl-[acyl-carrier-protein] reductase (NADPH, Re-specific) (EC 1.3.1.39); enoyl-[acyl-carrier-protein] reductase (EC 1.3.1.104); oleoyl-[acyl-carrier-protein] hydrolase (EC 3.1.2.14); [acyl-carrier-protein] S-acetyltransferase (EC 2.3.1.38). Genes: Fasn (NEOCIN_R14726, A0A7K4QST8)
  a (3R)-hydroxyacyl-[ACP] = a (2E)-enoyl-[ACP] + H2O [RHEA:13097]
  (3R)-hydroxydecanoyl-[ACP] = (2E)-decenoyl-[ACP] + H2O [RHEA:41860]
  a (3R)-hydroxyacyl-[ACP] + NADP(+) = a 3-oxoacyl-[ACP] + NADPH + H(+) [RHEA:17397]
  a fatty acyl-[ACP] + malonyl-[ACP] + H(+) = a 3-oxoacyl-[ACP] + holo-[ACP] + CO2 [RHEA:22836]
  holo-[ACP] + malonyl-CoA = malonyl-[ACP] + CoA [RHEA:41792]
  tetradecanoyl-[ACP] + malonyl-[ACP] + H(+) = 3-oxohexadecanoyl-[ACP] + holo-[ACP] + CO2 [RHEA:41900]
  decanoyl-[ACP] + malonyl-[ACP] + H(+) = 3-oxododecanoyl-[ACP] + holo-[ACP] + CO2 [RHEA:41868]
  dodecanoyl-[ACP] + malonyl-[ACP] + H(+) = 3-oxotetradecanoyl-[ACP] + holo-[ACP] + CO2 [RHEA:41884]
  hexanoyl-[ACP] + malonyl-[ACP] + H(+) = 3-oxooctanoyl-[ACP] + holo-[ACP] + CO2 [RHEA:41836]
  octanoyl-[ACP] + malonyl-[ACP] + H(+) = 3-oxodecanoyl-[ACP] + holo-[ACP] + CO2 [RHEA:41852]
  butanoyl-[ACP] + malonyl-[ACP] + H(+) = 3-oxohexanoyl-[ACP] + holo-[ACP] + CO2 [RHEA:41820]
  a 2,3-saturated acyl-[ACP] + NADP(+) = a (2E)-enoyl-[ACP] + NADPH + H(+) [RHEA:22564]
  (3R)-hydroxyhexadecanoyl-[ACP] = (2E)-hexadecenoyl-[ACP] + H2O [RHEA:41908]
  (3R)-hydroxybutanoyl-[ACP] = (2E)-butenoyl-[ACP] + H2O [RHEA:41808]
  (3R)-hydroxytetradecanoyl-[ACP] = (2E)-tetradecenoyl-[ACP] + H2O [RHEA:41892]
  (3R)-hydroxyhexanoyl-[ACP] = (2E)-hexenoyl-[ACP] + H2O [RHEA:41828]
  3-oxodecanoyl-[ACP] + NADPH + H(+) = (3R)-hydroxydecanoyl-[ACP] + NADP(+) [RHEA:41856]
  3-oxooctanoyl-[ACP] + NADPH + H(+) = (3R)-hydroxyoctanoyl-[ACP] + NADP(+) [RHEA:41840]
  3-oxohexanoyl-[ACP] + NADPH + H(+) = (3R)-hydroxyhexanoyl-[ACP] + NADP(+) [RHEA:41824]
  hexadecanoyl-[ACP] + malonyl-[ACP] + H(+) = 3-oxooctadecanoyl-[ACP] + holo-[ACP] + CO2 [RHEA:41916]
  3-oxobutanoyl-[ACP] + NADPH + H(+) = (3R)-hydroxybutanoyl-[ACP] + NADP(+) [RHEA:41804]
  (2E)-butenoyl-[ACP] + NADPH + H(+) = butanoyl-[ACP] + NADP(+) [RHEA:41812]
  3-oxohexadecanoyl-[ACP] + NADPH + H(+) = (3R)-hydroxyhexadecanoyl-[ACP] + NADP(+) [RHEA:41904]
  (3R)-hydroxyoctanoyl-[ACP] = (2E)-octenoyl-[ACP] + H2O [RHEA:41844]
  (3R)-hydroxydodecanoyl-[ACP] = (2E)-dodecenoyl-[ACP] + H2O [RHEA:41876]
  hexadecanoyl-[ACP] + H2O = hexadecanoate + holo-[ACP] + H(+) [RHEA:41932]
  tetradecanoyl-[ACP] + H2O = tetradecanoate + holo-[ACP] + H(+) [RHEA:30123]
  (2E)-hexenoyl-[ACP] + NADPH + H(+) = hexanoyl-[ACP] + NADP(+) [RHEA:41832]
  (2E)-hexadecenoyl-[ACP] + NADPH + H(+) = hexadecanoyl-[ACP] + NADP(+) [RHEA:41912]
  3-oxooctadecanoyl-[ACP] + NADPH + H(+) = (3R)-hydroxyoctadecanoyl-[ACP] + NADP(+) [RHEA:41920]
  holo-[ACP] + acetyl-CoA = acetyl-[ACP] + CoA [RHEA:41788]
  (2E)-octadecenoyl-[ACP] + NADPH + H(+) = octadecanoyl-[ACP] + NADP(+) [RHEA:41928]
  (2E)-octenoyl-[ACP] + NADPH + H(+) = octanoyl-[ACP] + NADP(+) [RHEA:41848]
  (3R)-hydroxyoctadecanoyl-[ACP] = (2E)-octadecenoyl-[ACP] + H2O [RHEA:41924]
  3-oxododecanoyl-[ACP] + NADPH + H(+) = (3R)-hydroxydodecanoyl-[ACP] + NADP(+) [RHEA:41872]
  (2E)-decenoyl-[ACP] + NADPH + H(+) = decanoyl-[ACP] + NADP(+) [RHEA:41864]
  (2E)-dodecenoyl-[ACP] + NADPH + H(+) = dodecanoyl-[ACP] + NADP(+) [RHEA:41880]
  (2E)-tetradecenoyl-[ACP] + NADPH + H(+) = tetradecanoyl-[ACP] + NADP(+) [RHEA:41896]
  acetyl-[ACP] + malonyl-[ACP] + H(+) = 3-oxobutanoyl-[ACP] + holo-[ACP] + CO2 [RHEA:41800]
  3-oxotetradecanoyl-[ACP] + NADPH + H(+) = (3R)-hydroxytetradecanoyl-[ACP] + NADP(+) [RHEA:41888]
Member: [acyl-carrier-protein] S-malonyltransferase (EC 2.3.1.39). Genes: Mcat (NEOCIN_R13474, A0A7K4QF48), Aft91 (NEOCIN_R13976, A0A7K4QP70)
  holo-[ACP] + malonyl-CoA = malonyl-[ACP] + CoA [RHEA:41792]
Member: very-long-chain (3R)-3-hydroxyacyl-CoA dehydratase (EC 4.2.1.134). Genes: Hacd3 (NEOCIN_R09296, A0A7K4QKN6), Hacd2 (NEOCIN_R04798, A0A7K4QLX9), Hacd1 (NEOCIN_R02604, A0A7K4R501), Hacd4 (NEOCIN_R09958, A0A7K4RDJ4)
  a very-long-chain (3R)-3-hydroxyacyl-CoA = a very-long-chain (2E)-enoyl-CoA + H2O [RHEA:45812]
  (3R)-hydroxyhexadecanoyl-CoA = (2E)-hexadecenoyl-CoA + H2O [RHEA:39159]
